Glutathione metabolism in Chania multitudinisentens RB-25
Subsystem of KBase model GCF_000520015.2, a genome-scale metabolic model of Chania multitudinisentens RB-25. It holds 6 reactions and 12 genes.
The model file names no subsystems; reactions are grouped by the subsystem or pathway that their identifiers have in BiGG, VMH, KEGG or MetaCyc, so a group may be only a fragment of its pathway.

1. gamma-L-Glutamyl-L-cysteine:glycine ligase (ADP-forming) (rxn00351_c0), EC 6.3.2.3
   ATP + Glycine + gamma-Glutamylcysteine -> ADP + Phosphate + GSH + H+  (cytosol)
   Genes: Z042_RS08600
   KEGG R00497

2. Glutathione:hydrogen-peroxide oxidoreductase (rxn00205_c0), EC 1.11.1.9
   H2O2 + 2 GSH -> 2 H2O + Oxidized glutathione  (cytosol)
   Genes: Z042_RS16745 and Z042_RS16680
   KEGG R00274

3. glutathione:NADP+ oxidoreductase (rxn00086_c0), EC 1.6.4.2, 1.8.1.7
   NADP + 2 GSH <-> NADPH + H+ + Oxidized glutathione  (cytosol)
   Genes: Z042_RS05170
   KEGG R00115

4. glutathione gamma-glutamylaminopeptidase (rxn00350_c0), EC 2.3.2.2, 3.4.19.13
   H2O + GSH <-> L-Glutamate + Cys-Gly  (cytosol)
   Genes: Z042_RS02430
   KEGG R00494

5. L-Glutamate:L-cysteine gamma-ligase (ADP-forming) (rxn00646_c0), EC 6.3.2.2
   ATP + L-Glutamate + L-Cysteine -> ADP + Phosphate + H+ + gamma-Glutamylcysteine  (cytosol)
   Genes: Z042_RS22505
   KEGG R00894

6. L-cysteinylglycine dipeptidase (rxn00650_c0), EC 3.4.11.1, 3.4.11.2, 3.4.11.23
   H2O + Cys-Gly <-> Glycine + L-Cysteine  (cytosol)
   Genes: Z042_RS09870 or Z042_RS24300 or Z042_RS18750 or Z042_RS22200 or Z042_RS19775 or Z042_RS10790 or Z042_RS19775
   KEGG R00899

Genes: Z042_RS08600, Z042_RS22505, Z042_RS09870, Z042_RS24300, Z042_RS18750, Z042_RS22200, Z042_RS19775, Z042_RS10790, Z042_RS16745, Z042_RS16680, Z042_RS02430, Z042_RS05170